A KEGG organism pathway
Organism: Clostridium drakei (Prokaryotes > Bacteria > Clostridia > Clostridium)
Derived from the reference map by orthology, which does not show that the pathway is active here.

Genes:
  B9W14_04135: flagellar hook-basal body complex protein FliE [K02408]
  B9W14_04140: flagellar M-ring protein FliF [K02409]
  B9W14_04145: flagellar motor switch protein FliG [K02410]
  B9W14_04150: flagellar assembly protein FliH [K02411]
  B9W14_04155: flagellar protein export ATPase FliI [K02412; EC 7.4.2.8]
  B9W14_04160: flagellar export protein FliJ [K02413]
  B9W14_04165: flagellar hook-length control protein FliK [K02414]
  B9W14_04190: flagellar basal body protein FliL [K02415]
  B9W14_03900: flagellar motor switch protein FliM [K02416]
  B9W14_03905: flagellar motor switch phosphatase FliY [K02417]
  B9W14_04195: flagellar biosynthetic protein FliO [K02418]
  B9W14_04200: flagellar biosynthetic protein FliP [K02419]
  B9W14_04205: flagellar biosynthetic protein FliQ [K02420]
  B9W14_04215: flagellar biosynthesis protein FlhA [K02400]
  B9W14_04210: flagellar biosynthetic protein FlhB [K13820]
  B9W14_04125: flagellar basal-body rod protein FlgB [K02387]
  B9W14_04130: flagellar basal body rod protein FlgC [K02388]
  B9W14_04170: flagellar hook capping protein [K02389]
  B9W14_04180: flagellar biosynthesis protein FlgE [K02390]
  flgG (B9W14_04245): flagellar basal body rod protein FlgG [K02391]
  flgG (B9W14_04250): flagellar basal body rod protein FlgG [K02392]
  B9W14_03920: flagellar hook-associated protein FlgK [K02396]
  B9W14_03925: flagellar hook-associated protein 3 [K02397]
  B9W14_03965: flagellin [K02406]
  B9W14_03990: hypothetical protein [K02406]
  B9W14_04120: flagellin [K02406]
  B9W14_05840: flagellar hook protein [K02407]
  B9W14_03955: hypothetical protein [K02407]
  B9W14_03950: flagellar protein FliS [K02422]
  B9W14_24955: motility protein
  B9W14_24960: chemotaxis protein MotB [K02557]
  B9W14_17255: amino acid ABC transporter substrate-binding protein [K02424]
  B9W14_17270: cysteine ABC transporter substrate-binding protein [K02424]
  B9W14_02105: RNA polymerase sigma factor RpoD [K03086]
  B9W14_00390: RNA polymerase sigma-54 factor [K03092]
  B9W14_04235: FliA/WhiG family RNA polymerase sigma factor [K02405]

This pathway is Flagellar assembly - Clostridium drakei.
KEGG pathway cdrk02040
Class: Cellular Processes > Cell motility
